Pathway: Pyrimidine metabolism - Micromonospora profundi
KEGG pathway mprn00240
Organism: Micromonospora profundi (Prokaryotes > Bacteria > Actinomycetota > Micromonospora)
The steps and any description are KEGG's general ones. This genome's genes are matched to them by orthology.
Only part of this genome's gene assignments is listed here.
Class: Metabolism > Nucleotide metabolism

Pyrimidine deoxyribonucleotide biosynthesis, UDP => dTTP (module M00938, complete in this genome)
1) UDP => dUDP. dUDP + Thioredoxin disulfide + H2O <=> Thioredoxin + UDP (R02018, EC 1.17.4.1). Catalysed by ribonucleoside-diphosphate reductase alpha chain: Q3V37_19570, Q3V37_30405; ribonucleoside-diphosphate reductase beta chain: Q3V37_19575.
2) dUDP <=> dUTP. ATP + dUDP <=> ADP + dUTP (R02331, EC 2.7.4.6). Catalysed by nucleoside-diphosphate kinase: ndk (Q3V37_13355).
3) dUTP => dUMP. dUTP + H2O <=> dUMP + Diphosphate (R02100, EC 3.6.1.23). Catalysed by dUTP diphosphatase: dut (Q3V37_30175).
4) dUMP => dTMP. 5,10-Methylenetetrahydrofolate + dUMP + NADPH + H+ <=> Tetrahydrofolate + dTMP + NADP+ (R06613, EC 2.1.1.148). Catalysed by thymidylate synthase (FAD): thyX (Q3V37_30720).
5) dTMP => dTDP. ATP + dTMP <=> ADP + dTDP (R02094, EC 2.7.4.9). Catalysed by dTMP kinase: tmk (Q3V37_04950), Q3V37_12725.
6) dTDP <=> dTTP. ATP + dTDP <=> ADP + dTTP (R02093, EC 2.7.4.6). Catalysed by nucleoside-diphosphate kinase: ndk.

Pyrimidine ribonucleotide biosynthesis, UMP => UDP/UTP,CDP/CTP (module M00052, complete in this genome)
1) UMP <=> UDP. ATP + UMP <=> ADP + UDP (R00158, EC 2.7.4.22). Catalysed by uridylate kinase: pyrH (Q3V37_00055).
2) UDP <=> UTP. ATP + UDP <=> ADP + UTP (R00156, EC 2.7.4.6). Catalysed by nucleoside-diphosphate kinase: ndk.
3) UTP => CTP. ATP + UTP + Ammonia <=> ADP + Orthophosphate + CTP (R00571, EC 6.3.4.2). Catalysed by CTP synthase: Q3V37_26215. Alternatively: ATP + UTP + L-Glutamine + H2O <=> ADP + Orthophosphate + CTP + L-Glutamate (R00573, EC 6.3.4.2). Catalysed by CTP synthase: Q3V37_26215.
4) CTP <=> CDP. ATP + CDP <=> ADP + CTP (R00570, EC 2.7.4.6). Catalysed by nucleoside-diphosphate kinase: ndk.

Deoxyribonucleotide biosynthesis, ADP/GDP/CDP/UDP => dATP/dGTP/dCTP/dUTP (module M00053, complete in this genome)
1) ADP => dADP. dADP + Thioredoxin disulfide + H2O <=> Thioredoxin + ADP (R02017, EC 1.17.4.1). Catalysed by ribonucleoside-diphosphate reductase alpha chain: Q3V37_19570, Q3V37_30405; ribonucleoside-diphosphate reductase beta chain: Q3V37_19575.
2) dADP => dATP. ATP + dADP <=> ADP + dATP (R01137, EC 2.7.4.6). Catalysed by nucleoside-diphosphate kinase: ndk.
3) New starting compound: GDP => dGDP. dGDP + Thioredoxin disulfide + H2O <=> GDP + Thioredoxin (R02019, EC 1.17.4.1). Catalysed by ribonucleoside-diphosphate reductase alpha chain: Q3V37_19570, Q3V37_30405; ribonucleoside-diphosphate reductase beta chain: Q3V37_19575.
4) dGDP => dGTP. ATP + dGDP <=> ADP + dGTP (R01857, EC 2.7.4.6). Catalysed by nucleoside-diphosphate kinase: ndk.
5) New starting compound: CDP => dCDP. dCDP + Thioredoxin disulfide + H2O <=> Thioredoxin + CDP (R02024, EC 1.17.4.1). Catalysed by ribonucleoside-diphosphate reductase alpha chain: Q3V37_19570, Q3V37_30405; ribonucleoside-diphosphate reductase beta chain: Q3V37_19575.
6) dCDP <=> dCTP. ATP + dCDP <=> ADP + dCTP (R02326, EC 2.7.4.6). Catalysed by nucleoside-diphosphate kinase: ndk.
7) New starting compound: UDP => dUDP. Reaction R02018 (Q3V37_19570, Q3V37_30405, Q3V37_19575), as in step 1 of module M00938.
8) dUDP <=> dUTP. Reaction R02331 (ndk), as in step 2 of module M00938.

De novo pyrimidine biosynthesis, glutamine (+ PRPP) => UMP (module M00051, partly present)
1) L-Glutamine => Carbamoyl phosphate. 2 ATP + L-Glutamine + HCO3- + H2O <=> 2 ADP + Orthophosphate + L-Glutamate + Carbamoyl phosphate (R00575, EC 6.3.5.5). Catalysed by carbamoyl-phosphate synthase large subunit: carB (Q3V37_26630); carbamoyl-phosphate synthase small subunit: carA (Q3V37_26635).
2) Carbamoyl phosphate => N-Carbamoyl-L-aspartate. Carbamoyl phosphate + L-Aspartate <=> Orthophosphate + N-Carbamoyl-L-aspartate (R01397, EC 2.1.3.2). Catalysed by aspartate carbamoyltransferase catalytic subunit: pyrB (Q3V37_07910), Q3V37_26645.
3) N-Carbamoyl-L-aspartate <=> (S)-Dihydroorotate. (S)-Dihydroorotate + H2O <=> N-Carbamoyl-L-aspartate (R01993, EC 3.5.2.3). Catalysed by dihydroorotase: Q3V37_26640.
4) (S)-Dihydroorotate <=> Orotate. (S)-Dihydroorotate + Quinone <=> Orotate + Hydroquinone (R01868, EC 1.3.5.2). Catalysed by dihydroorotate dehydrogenase: Q3V37_26625.
5) Orotate + 5-Phospho-alpha-D-ribose 1-diphosphate <=> Orotidine 5'-phosphate. Orotidine 5'-phosphate + Diphosphate <=> Orotate + 5-Phospho-alpha-D-ribose 1-diphosphate (R01870, EC 2.4.2.10). Catalysed by orotate phosphoribosyltransferase: Q3V37_06255, pyrE (Q3V37_30375).
6) Orotidine 5'-phosphate => UMP. Orotidine 5'-phosphate <=> UMP + CO2 (R00965, EC 4.1.1.23). Catalysed by orotidine-5'-phosphate decarboxylase: pyrF (Q3V37_26615).

Further reactions
- 3-Ureidopropionate => beta-Alanine. 3-Ureidopropionate + H2O <=> beta-Alanine + CO2 + Ammonia (R00905, EC 3.5.1.6). Catalysed by beta-ureidopropionase / N-carbamoyl-L-amino-acid hydrolase: Q3V37_01285.
- (R)-3-Ureidoisobutyrate => (R)-3-Amino-2-methylpropanoate. (R)-3-Ureidoisobutyrate + H2O <=> (R)-3-Amino-2-methylpropanoate + CO2 + Ammonia (R04666, EC 3.5.1.6). Catalysed by beta-ureidopropionase / N-carbamoyl-L-amino-acid hydrolase: Q3V37_01285.
- (Z)-3-Ureidoacrylate peracid => (Z)-3-Peroxyaminoacrylate. (Z)-3-Ureidoacrylate peracid + H2O <=> (Z)-3-Peroxyaminoacrylate + Carbamate (R09947, EC 3.5.1.110). Catalysed by ureidoacrylate peracid hydrolase: Q3V37_21995.
- Uracil => UMP. UMP + Diphosphate <=> Uracil + 5-Phospho-alpha-D-ribose 1-diphosphate (R00966, EC 2.4.2.9). Catalysed by uracil phosphoribosyltransferase: upp (Q3V37_02965); pyrimidine operon attenuation protein / uracil phosphoribosyltransferase: pyrR (Q3V37_26650).
- UMP => Uridine. UMP + H2O <=> Uridine + Orthophosphate (R00963, EC 3.1.3.5). Catalysed by 5'-nucleotidase: Q3V37_08320; 5'-nucleotidase: Q3V37_16980; 5'/3'-nucleotidase: Q3V37_14390.
- Uridine => UMP. ATP + Uridine <=> ADP + UMP (R00964, EC 2.7.1.48). Catalysed by uridine kinase: Q3V37_11270.
- Uracil <=> Pseudouridine 5'-phosphate. Uracil + D-Ribose 5-phosphate <=> Pseudouridine 5'-phosphate + H2O (R01055, EC 4.2.1.70). Catalysed by pseudouridylate synthase: Q3V37_30230.
- Uridine => UMP. UTP + Uridine <=> UDP + UMP (R00967). Catalysed by uridine kinase: Q3V37_11270.
- Uridine => UMP. GTP + Uridine <=> GDP + UMP (R00968, EC 2.7.1.48). Catalysed by uridine kinase: Q3V37_11270.
- Uridine => UMP. ITP + Uridine <=> IDP + UMP (R00970). Catalysed by uridine kinase: Q3V37_11270.
- Uridine => UMP. dGTP + Uridine <=> dGDP + UMP (R01880). Catalysed by uridine kinase: Q3V37_11270.
- Uridine => UMP. dTTP + Uridine <=> dTDP + UMP (R02097). Catalysed by uridine kinase: Q3V37_11270.
- Uridine => UMP. dCTP + Uridine <=> dCDP + UMP (R02327). Catalysed by uridine kinase: Q3V37_11270.
- Uridine => UMP. dUTP + Uridine <=> dUDP + UMP (R02332). Catalysed by uridine kinase: Q3V37_11270.
- dUMP => dUDP. ATP + dUMP <=> ADP + dUDP (R02098, EC 2.7.4.9). Catalysed by dTMP kinase: tmk, Q3V37_12725.
- dUMP => Deoxyuridine. dUMP + H2O <=> Deoxyuridine + Orthophosphate (R02102, EC 3.1.3.5). Catalysed by 5'-nucleotidase: Q3V37_08320; 5'-nucleotidase: Q3V37_16980; 5'/3'-nucleotidase: Q3V37_14390.
- Deoxyuridine => dUMP. ATP + Deoxyuridine <=> ADP + dUMP (R02099, EC 2.7.1.21). Catalysed by thymidine kinase: Q3V37_21870.
- Deoxyuridine <=> Uracil. Deoxyuridine + Orthophosphate <=> Uracil + 2-Deoxy-D-ribose 1-phosphate (R02484, EC 2.4.2.4). Catalysed by thymidine phosphorylase: Q3V37_03075.
- dTMP => Thymidine. dTMP + H2O <=> Thymidine + Orthophosphate (R01569, EC 3.1.3.5). Catalysed by 5'-nucleotidase: Q3V37_08320; 5'-nucleotidase: Q3V37_16980; 5'/3'-nucleotidase: Q3V37_14390.
- Thymidine => dTMP. ATP + Thymidine <=> ADP + dTMP (R01567, EC 2.7.1.21). Catalysed by thymidine kinase: Q3V37_21870.
- Thymidine <=> Thymine + 2-Deoxy-D-ribose 1-phosphate. Thymidine + Orthophosphate <=> Thymine + 2-Deoxy-D-ribose 1-phosphate (R01570, EC 2.4.2.4). Catalysed by thymidine phosphorylase: Q3V37_03075.
- Ureidoacrylate => Aminoacrylate + Carbamate. Ureidoacrylate + H2O <=> Aminoacrylate + Carbamate (R09980, EC 3.5.1.110). Catalysed by ureidoacrylate peracid hydrolase: Q3V37_21995.
- Cytidine => CMP. ATP + Cytidine <=> ADP + CMP (R00513, EC 2.7.1.48). Catalysed by uridine kinase: Q3V37_11270.
- CMP => Cytidine. CMP + H2O <=> Cytidine + Orthophosphate (R00511, EC 3.1.3.5). Catalysed by 5'-nucleotidase: Q3V37_08320; 5'-nucleotidase: Q3V37_16980; 5'/3'-nucleotidase: Q3V37_14390.
- Cytidine => CMP. UTP + Cytidine <=> UDP + CMP (R00516). Catalysed by uridine kinase: Q3V37_11270.
- CMP <=> CDP. ATP + CMP <=> ADP + CDP (R00512, EC 2.7.4.25). Catalysed by CMP/dCMP kinase: cmk (Q3V37_26170), Q3V37_26580.
- dCMP => Deoxycytidine. dCMP + H2O <=> Deoxycytidine + Orthophosphate (R01664, EC 3.1.3.5). Catalysed by 5'-nucleotidase: Q3V37_08320; 5'-nucleotidase: Q3V37_16980; 5'/3'-nucleotidase: Q3V37_14390.
- dCMP <=> dCDP. ATP + dCMP <=> ADP + dCDP (R01665, EC 2.7.4.25). Catalysed by CMP/dCMP kinase: cmk, Q3V37_26580.
- 2'-Deoxy-5-hydroxymethylcytidine-5'-diphosphate => 2'-Deoxy-5-hydroxymethylcytidine-5'-triphosphate. 2'-Deoxy-5-hydroxymethylcytidine-5'-diphosphate + ATP <=> 2'-Deoxy-5-hydroxymethylcytidine-5'-triphosphate + ADP (R00139, EC 2.7.4.6). Catalysed by nucleoside-diphosphate kinase: ndk.
- Deoxycytidine => Deoxyuridine. Deoxycytidine + H2O <=> Deoxyuridine + Ammonia (R02485, EC 3.5.4.5). Catalysed by cytidine deaminase: Q3V37_03080, Q3V37_27705.
- dCTP => dUTP. dCTP + H2O <=> dUTP + Ammonia (R02325, EC 3.5.4.13). Catalysed by dCTP deaminase: dcd (Q3V37_06550).
- Cytidine => CMP. GTP + Cytidine <=> GDP + CMP (R00517, EC 2.7.1.48). Catalysed by uridine kinase: Q3V37_11270.
- Cytidine => CMP. dATP + Cytidine <=> dADP + CMP (R01548). Catalysed by uridine kinase: Q3V37_11270.
- Cytidine => Uridine. Cytidine + H2O <=> Uridine + Ammonia (R01878, EC 3.5.4.5). Catalysed by cytidine deaminase: Q3V37_03080, Q3V37_27705.
- Cytidine => CMP. dGTP + Cytidine <=> dGDP + CMP (R02091). Catalysed by uridine kinase: Q3V37_11270.
- Cytidine => CMP. dCTP + Cytidine <=> dCDP + CMP (R02371). Catalysed by uridine kinase: Q3V37_11270.
- Cytidine => CMP. dUTP + Cytidine <=> dUDP + CMP (R02372). Catalysed by uridine kinase: Q3V37_11270.
- 2',3'-Cyclic UMP => 3'-UMP. 2',3'-Cyclic UMP + H2O <=> 3'-UMP (R03538, EC 3.1.4.16). Catalysed by 2',3'-cyclic-nucleotide 2'-phosphodiesterase / 3'-nucleotidase: Q3V37_22345.
- 3'-UMP => Uridine. 3'-UMP + H2O <=> Uridine + Orthophosphate (R01877, EC 3.1.3.6). Catalysed by 2',3'-cyclic-nucleotide 2'-phosphodiesterase / 3'-nucleotidase: Q3V37_22345; 5'/3'-nucleotidase: Q3V37_14390.
- 2',3'-Cyclic CMP => 3'-CMP. 2',3'-Cyclic CMP + H2O <=> 3'-CMP (R03929, EC 3.1.4.16). Catalysed by 2',3'-cyclic-nucleotide 2'-phosphodiesterase / 3'-nucleotidase: Q3V37_22345.
- 3'-CMP => Cytidine. 3'-CMP + H2O <=> Cytidine + Orthophosphate (R02370, EC 3.1.3.6). Catalysed by 2',3'-cyclic-nucleotide 2'-phosphodiesterase / 3'-nucleotidase: Q3V37_22345; 5'/3'-nucleotidase: Q3V37_14390.

Modules complete in this genome
- Pyrimidine ribonucleotide biosynthesis, UMP => UDP/UTP,CDP/CTP (M00052)
- Deoxyribonucleotide biosynthesis, ADP/GDP/CDP/UDP => dATP/dGTP/dCTP/dUTP (M00053)
- Pyrimidine deoxyribonucleotide biosynthesis, UDP => dTTP (M00938)
